Organism: Triticum turgidum
Source: MapMan bin assignment (PLAZA 5.0)

Genes assigned to this bin (17):
TRITD5Av1G141530, TRITD4Bv1G145200, TRITD5Bv1G130810, TRITD5Bv1G130870, TRITD1Bv1G176960, TRITD1Bv1G176970, TRITD1Av1G188080, TRITD5Av1G141490, TRITD5Bv1G130880, TRITD1Av1G188050, TRITD5Bv1G130790, TRITD4Bv1G136510, TRITD4Av1G033650, TRITD7Bv1G050510, TRITD4Av1G024890, TRITD7Av1G074880, TRITD5Bv1G130860

MapMan bin: Photosynthesis > photophosphorylation > photosystem II > repair and reassembly cycle > stabilizing factor (ELIP)
Identifier: 1.1.1.4.3
Parent bin: Photosynthesis > photophosphorylation > photosystem II > repair and reassembly cycle
